Pathway: Monobactam biosynthesis - Tepidiforma flava
KEGG pathway tfla00261
Organism: Tepidiforma flava (Prokaryotes > Bacteria > Chloroflexota > Tepidiforma)
The steps and any description are KEGG's general ones. This genome's genes are matched to them by orthology.
Class: Metabolism > Biosynthesis of other secondary metabolites

Monobactams are beta-lactam antibiotics containing a monocyclic beta-lactam nucleus, which is structurally different from penicillin and cephalosporin core structures with another fused ring. This diagram shows biosynthesis of nocardicin A, a naturally occurring monobactam, via the pentapeptide formed by condensation of L-4-hydroxyphenylglycine (L-pHPG), L-arginine and L-serine. Other naturally occurring monobactams are also shown but the biosynthetic pathway is not yet fully characterized. Sulfazecin and other 3-aminomonobactamic acid derivatives are derived from serine or threonine, and tabtoxinine-beta-lactam is a phytotoxin. Aztreonam, a synthetic monobactam originally isolated as SQ 26,180 from Chromobacterium violaceum, is the first clinically used monobactam.

Reactions:
  L-Aspartate => 4-Phospho-L-aspartate. ATP + L-Aspartate <=> ADP + 4-Phospho-L-aspartate (R00480, EC 2.7.2.4). Catalysed by aspartate kinase: O0235_08235.
  Sulfate => Adenylyl sulfate. ATP + Sulfate <=> Diphosphate + Adenylyl sulfate (R00529, EC 2.7.7.4). Catalysed by sulfate adenylyltransferase subunit 1: O0235_13830; sulfate adenylyltransferase subunit 2: cysD (O0235_13825).
  Pyruvate + L-Aspartate 4-semialdehyde => (2S,4S)-4-Hydroxy-2,3,4,5-tetrahydrodipicolinate. L-Aspartate 4-semialdehyde + Pyruvate <=> (2S,4S)-4-Hydroxy-2,3,4,5-tetrahydrodipicolinate + H2O (R10147, EC 4.3.3.7). Catalysed by 4-hydroxy-tetrahydrodipicolinate synthase: dapA (O0235_09625).
  (2S,4S)-4-Hydroxy-2,3,4,5-tetrahydrodipicolinate => 2,3,4,5-Tetrahydrodipicolinate. 2,3,4,5-Tetrahydrodipicolinate + NAD+ + H2O <=> (2S,4S)-4-Hydroxy-2,3,4,5-tetrahydrodipicolinate + NADH + H+ (R04198, EC 1.17.1.8). Catalysed by 4-hydroxy-tetrahydrodipicolinate reductase: O0235_07920.
  (2S,4S)-4-Hydroxy-2,3,4,5-tetrahydrodipicolinate => 2,3,4,5-Tetrahydrodipicolinate. 2,3,4,5-Tetrahydrodipicolinate + NADP+ + H2O <=> (2S,4S)-4-Hydroxy-2,3,4,5-tetrahydrodipicolinate + NADPH + H+ (R04199, EC 1.17.1.8). Catalysed by 4-hydroxy-tetrahydrodipicolinate reductase: O0235_07920.

Other genes on the map:
  O0235_12980: aspartate-semialdehyde dehydrogenase [K00133; EC 1.2.1.11]
